Organism: Brassica rapa
Source: MapMan bin assignment (PLAZA 5.0)

Genes assigned to this bin (6):
BraA01t02198Z, BraA01t02349Z, BraA04t17385Z, BraA09t39783Z, BraA09t39914Z, BraA09t41104Z

MapMan bin: Protein modification > phosphorylation > CMGC protein kinase superfamily > CK-II protein kinase heterodimer > catalytic subunit alpha
Identifier: 18.4.3.9.1
Parent bin: Protein modification > phosphorylation > CMGC protein kinase superfamily > CK-II protein kinase heterodimer
